Terpenoid backbone biosynthesis in Succiniclasticum ruminis DSM 11005
Subsystem of AGORA2 Succiniclasticum ruminis DSM 11005, a genome-scale metabolic model of Succiniclasticum ruminis DSM 11005, version 2.01. It holds 8 reactions and 5 genes.

1. 1-deoxy-D-xylulose 5-phosphate synthase, EC 4.1.3.37
   Glyceraldehyde 3-phosphate + H+ + Pyruvate → CO2 + 1-deoxy-D-xylulose 5-phosphate  (cytosol)
   Genes: BLQ46_RS09080

2. 1-deoxy-D-xylulose reductoisomerase, reversible, EC 1.1.1.267
   1-deoxy-D-xylulose 5-phosphate + H+ + NADPH ⇌ 2-C-methyl-D-erythritol 4-phosphate + NADP+  (cytosol)
   Genes: BLQ46_RS10540

3. 2-C-methyl-D-erythritol 4-phosphate cytidylyltransferase, EC 2.7.7.60
   2-C-methyl-D-erythritol 4-phosphate + CTP + H+ → 4-(cytidine 5-diphospho)-2-C-methyl-D-erythritol + Diphosphate  (cytosol)
   Genes: BLQ46_RS00910

4. 4-(cytidine 5-diphospho)-2-C-methyl-D-erythritol kinase, EC 2.7.1.148
   4-(cytidine 5-diphospho)-2-C-methyl-D-erythritol + ATP → 2-phospho-4-(cytidine 5-diphospho)-2-C-methyl-D-erythritol + ADP + H+  (cytosol)
   Genes: BLQ46_RS01300

5. 2-C-methyl-D-erythritol 2,4-cyclodiphosphate synthase, EC 4.6.1.12
   2-phospho-4-(cytidine 5-diphospho)-2-C-methyl-D-erythritol → 2-C-methyl-D-erythritol 2,4-cyclodiphosphate + CMP  (cytosol)

6. 2C-methyl-D-erythritol 2,4 cyclodiphosphate dehydratase, EC 1.17.7.1
   2-C-methyl-D-erythritol 2,4-cyclodiphosphate + NADH → 1-hydroxy-2-methyl-2-(E)-butenyl 4-diphosphate + H2O + NAD+  (cytosol)
   Genes: BLQ46_RS12090

7. 1-hydroxy-2-methyl-2-(E)-butenyl 4-diphosphate reductase (dmpp), EC 1.17.1.2
   1-hydroxy-2-methyl-2-(E)-butenyl 4-diphosphate + H+ + NADH → Dimethylallyl diphosphate + H2O + NAD+  (cytosol)

8. all-trans-Heptaprenyltransferase, EC 2.5.1.90
   all-trans-Heptaprenyl diphosphate + Isopentenyl diphosphate → all-trans-Octaprenyl diphosphate + Diphosphate  (cytosol)